# RNA processing > pre-RNA splicing > U2-type-intron-specific major spliceosome > U1/U2/U4/U5-associated Sm accessory ribonucleoprotein complex > component Sm-F

Organism: Arabidopsis thaliana
Source: MapMan bin assignment (MapMan store resource 532)

Genes assigned to this bin (1):
- RUXF (small nuclear ribonucleoprotein F)

Identifier: 16.1.1.6.6
Parent bin: RNA processing > pre-RNA splicing > U2-type-intron-specific major spliceosome > U1/U2/U4/U5-associated Sm accessory ribonucleoprotein complex
